DCAR_005319 targets (part 1 of 2)
Daucus carota, PlantRegMap

Method: promoter scan with the factor's binding motif, no further support

Genes with the motif in their promoter (3350):
DCAR_000177, DCAR_000223, DCAR_000244, DCAR_000246, DCAR_000310, DCAR_000326, DCAR_000337, DCAR_000354, DCAR_000373, DCAR_000386, DCAR_000394, DCAR_000400, DCAR_000420, DCAR_000460, DCAR_000474, DCAR_000475, DCAR_000504, DCAR_000508, DCAR_000516, DCAR_000517, DCAR_000520, DCAR_000526, DCAR_000535, DCAR_000560, DCAR_000561,
DCAR_000567, DCAR_000595, DCAR_000629, DCAR_000631, DCAR_000639, DCAR_000642, DCAR_000664, DCAR_000684, DCAR_000692, DCAR_000725, DCAR_000729, DCAR_000755, DCAR_000756, DCAR_000764, DCAR_000778, DCAR_000780, DCAR_000808, DCAR_000811, DCAR_000816, DCAR_000860, DCAR_000863, DCAR_000884, DCAR_000892, DCAR_000899, DCAR_000916,
DCAR_000927, DCAR_000947, DCAR_000948, DCAR_000961, DCAR_000973, DCAR_000977, DCAR_000985, DCAR_000987, DCAR_000989, DCAR_001003, DCAR_001043, DCAR_001050, DCAR_001051, DCAR_001065, DCAR_001075, DCAR_001082, DCAR_001088, DCAR_001098, DCAR_001105, DCAR_001127, DCAR_001133, DCAR_001149, DCAR_001157, DCAR_001161, DCAR_001162,
DCAR_001167, DCAR_001193, DCAR_001197, DCAR_001214, DCAR_001227, DCAR_001238, DCAR_001247, DCAR_001252, DCAR_001275, DCAR_001276, DCAR_001294, DCAR_001300, DCAR_001309, DCAR_001313, DCAR_001319, DCAR_001322, DCAR_001330, DCAR_001332, DCAR_001340, DCAR_001352, DCAR_001365, DCAR_001380, DCAR_001382, DCAR_001393, DCAR_001403,
DCAR_001405, DCAR_001440, DCAR_001446, DCAR_001452, DCAR_001460, DCAR_001474, DCAR_001478, DCAR_001493, DCAR_001504, DCAR_001506, DCAR_001510, DCAR_001511, DCAR_001516, DCAR_001520, DCAR_001533, DCAR_001534, DCAR_001536, DCAR_001541, DCAR_001543, DCAR_001549, DCAR_001555, DCAR_001561, DCAR_001564, DCAR_001569, DCAR_001593,
DCAR_001619, DCAR_001626, DCAR_001642, DCAR_001646, DCAR_001647, DCAR_001659, DCAR_001668, DCAR_001681, DCAR_001684, DCAR_001691, DCAR_001704, DCAR_001717, DCAR_001722, DCAR_001730, DCAR_001732, DCAR_001751, DCAR_001755, DCAR_001769, DCAR_001782, DCAR_001812, DCAR_001813, DCAR_001817, DCAR_001830, DCAR_001840, DCAR_001851,
DCAR_001868, DCAR_001870, DCAR_001880, DCAR_001897, DCAR_001898, DCAR_001900, DCAR_001926, DCAR_001927, DCAR_001929, DCAR_001960, DCAR_001969, DCAR_001970, DCAR_001982, DCAR_001998, DCAR_002010, DCAR_002011, DCAR_002030, DCAR_002035, DCAR_002065, DCAR_002072, DCAR_002085, DCAR_002100, DCAR_002111, DCAR_002173, DCAR_002174,
DCAR_002175, DCAR_002176, DCAR_002178, DCAR_002185, DCAR_002193, DCAR_002197, DCAR_002198, DCAR_002202, DCAR_002203, DCAR_002205, DCAR_002211, DCAR_002225, DCAR_002226, DCAR_002239, DCAR_002254, DCAR_002276, DCAR_002284, DCAR_002290, DCAR_002293, DCAR_002295, DCAR_002296, DCAR_002304, DCAR_002318, DCAR_002325, DCAR_002333,
DCAR_002338, DCAR_002342, DCAR_002382, DCAR_002389, DCAR_002392, DCAR_002418, DCAR_002421, DCAR_002423, DCAR_002440, DCAR_002442, DCAR_002444, DCAR_002462, DCAR_002469, DCAR_002475, DCAR_002495, DCAR_002496, DCAR_002504, DCAR_002513, DCAR_002520, DCAR_002532, DCAR_002536, DCAR_002540, DCAR_002541, DCAR_002543, DCAR_002548,
DCAR_002553, DCAR_002559, DCAR_002571, DCAR_002577, DCAR_002597, DCAR_002602, DCAR_002611, DCAR_002616, DCAR_002620, DCAR_002628, DCAR_002633, DCAR_002634, DCAR_002641, DCAR_002648, DCAR_002652, DCAR_002663, DCAR_002668, DCAR_002681, DCAR_002684, DCAR_002689, DCAR_002697, DCAR_002706, DCAR_002707, DCAR_002712, DCAR_002715,
DCAR_002746, DCAR_002749, DCAR_002751, DCAR_002762, DCAR_002781, DCAR_002784, DCAR_002785, DCAR_002786, DCAR_002787, DCAR_002801, DCAR_002802, DCAR_002803, DCAR_002816, DCAR_002822, DCAR_002824, DCAR_002840, DCAR_002850, DCAR_002857, DCAR_002863, DCAR_002871, DCAR_002872, DCAR_002876, DCAR_002878, DCAR_002887, DCAR_002889,
DCAR_002891, DCAR_002898, DCAR_002904, DCAR_002912, DCAR_002913, DCAR_002915, DCAR_002926, DCAR_002935, DCAR_002951, DCAR_002969, DCAR_002974, DCAR_002982, DCAR_002983, DCAR_002995, DCAR_003001, DCAR_003004, DCAR_003008, DCAR_003012, DCAR_003013, DCAR_003016, DCAR_003029, DCAR_003030, DCAR_003035, DCAR_003040, DCAR_003041,
DCAR_003049, DCAR_003051, DCAR_003058, DCAR_003062, DCAR_003069, DCAR_003078, DCAR_003079, DCAR_003083, DCAR_003086, DCAR_003099, DCAR_003100, DCAR_003104, DCAR_003111, DCAR_003116, DCAR_003122, DCAR_003143, DCAR_003150, DCAR_003155, DCAR_003156, DCAR_003157, DCAR_003160, DCAR_003165, DCAR_003167, DCAR_003171, DCAR_003174,
DCAR_003175, DCAR_003177, DCAR_003194, DCAR_003197, DCAR_003201, DCAR_003212, DCAR_003234, DCAR_003243, DCAR_003245, DCAR_003267, DCAR_003281, DCAR_003294, DCAR_003295, DCAR_003322, DCAR_003338, DCAR_003351, DCAR_003353, DCAR_003356, DCAR_003361, DCAR_003369, DCAR_003375, DCAR_003387, DCAR_003388, DCAR_003393, DCAR_003398,
DCAR_003400, DCAR_003404, DCAR_003412, DCAR_003425, DCAR_003429, DCAR_003440, DCAR_003445, DCAR_003448, DCAR_003455, DCAR_003468, DCAR_003469, DCAR_003476, DCAR_003490, DCAR_003497, DCAR_003500, DCAR_003506, DCAR_003507, DCAR_003515, DCAR_003533, DCAR_003537, DCAR_003543, DCAR_003550, DCAR_003556, DCAR_003559, DCAR_003564,
DCAR_003565, DCAR_003581, DCAR_003582, DCAR_003597, DCAR_003600, DCAR_003609, DCAR_003610, DCAR_003614, DCAR_003618, DCAR_003627, DCAR_003639, DCAR_003644, DCAR_003657, DCAR_003670, DCAR_003688, DCAR_003692, DCAR_003695, DCAR_003719, DCAR_003727, DCAR_003729, DCAR_003740, DCAR_003741, DCAR_003747, DCAR_003760, DCAR_003765,
DCAR_003770, DCAR_003774, DCAR_003800, DCAR_003802, DCAR_003808, DCAR_003818, DCAR_003819, DCAR_003831, DCAR_003834, DCAR_003859, DCAR_003869, DCAR_003880, DCAR_003881, DCAR_003889, DCAR_003896, DCAR_003899, DCAR_003906, DCAR_003920, DCAR_003921, DCAR_003922, DCAR_003926, DCAR_003929, DCAR_003951, DCAR_003953, DCAR_003960,
DCAR_003976, DCAR_003982, DCAR_003991, DCAR_003993, DCAR_003994, DCAR_004005, DCAR_004019, DCAR_004028, DCAR_004031, DCAR_004032, DCAR_004041, DCAR_004044, DCAR_004045, DCAR_004047, DCAR_004052, DCAR_004058, DCAR_004077, DCAR_004078, DCAR_004092, DCAR_004093, DCAR_004111, DCAR_004130, DCAR_004150, DCAR_004199, DCAR_004204,
DCAR_004217, DCAR_004234, DCAR_004243, DCAR_004255, DCAR_004271, DCAR_004273, DCAR_004281, DCAR_004293, DCAR_004296, DCAR_004304, DCAR_004319, DCAR_004323, DCAR_004324, DCAR_004337, DCAR_004354, DCAR_004372, DCAR_004378, DCAR_004391, DCAR_004398, DCAR_004402, DCAR_004406, DCAR_004428, DCAR_004445, DCAR_004451, DCAR_004464,
DCAR_004493, DCAR_004495, DCAR_004505, DCAR_004521, DCAR_004528, DCAR_004546, DCAR_004549, DCAR_004557, DCAR_004570, DCAR_004573, DCAR_004575, DCAR_004584, DCAR_004587, DCAR_004611, DCAR_004617, DCAR_004622, DCAR_004643, DCAR_004652, DCAR_004665, DCAR_004687, DCAR_004698, DCAR_004702, DCAR_004709, DCAR_004735, DCAR_004752,
DCAR_004768, DCAR_004769, DCAR_004776, DCAR_004781, DCAR_004786, DCAR_004803, DCAR_004825, DCAR_004868, DCAR_004885, DCAR_004906, DCAR_004913, DCAR_004915, DCAR_004927, DCAR_004930, DCAR_004943, DCAR_004958, DCAR_004961, DCAR_005013, DCAR_005023, DCAR_005026, DCAR_005036, DCAR_005042, DCAR_005051, DCAR_005053, DCAR_005075,
DCAR_005080, DCAR_005096, DCAR_005097, DCAR_005111, DCAR_005113, DCAR_005153, DCAR_005164, DCAR_005167, DCAR_005175, DCAR_005206, DCAR_005210, DCAR_005224, DCAR_005229, DCAR_005237, DCAR_005249, DCAR_005251, DCAR_005257, DCAR_005258, DCAR_005282, DCAR_005320, DCAR_005327, DCAR_005340, DCAR_005347, DCAR_005367, DCAR_005368,
DCAR_005377, DCAR_005387, DCAR_005396, DCAR_005408, DCAR_005411, DCAR_005433, DCAR_005437, DCAR_005453, DCAR_005465, DCAR_005470, DCAR_005486, DCAR_005488, DCAR_005505, DCAR_005512, DCAR_005524, DCAR_005530, DCAR_005531, DCAR_005540, DCAR_005545, DCAR_005551, DCAR_005571, DCAR_005582, DCAR_005589, DCAR_005603, DCAR_005605,
DCAR_005611, DCAR_005620, DCAR_005624, DCAR_005625, DCAR_005643, DCAR_005657, DCAR_005661, DCAR_005667, DCAR_005669, DCAR_005678, DCAR_005682, DCAR_005686, DCAR_005701, DCAR_005702, DCAR_005704, DCAR_005711, DCAR_005728, DCAR_005731, DCAR_005733, DCAR_005742, DCAR_005746, DCAR_005757, DCAR_005783, DCAR_005785, DCAR_005787,
DCAR_005809, DCAR_005811, DCAR_005824, DCAR_005827, DCAR_005834, DCAR_005835, DCAR_005854, DCAR_005862, DCAR_005868, DCAR_005871, DCAR_005884, DCAR_005916, DCAR_005918, DCAR_005930, DCAR_005931, DCAR_005953, DCAR_005967, DCAR_005977, DCAR_006039, DCAR_006045, DCAR_006051, DCAR_006055, DCAR_006071, DCAR_006072, DCAR_006079,
DCAR_006113, DCAR_006135, DCAR_006142, DCAR_006161, DCAR_006162, DCAR_006167, DCAR_006187, DCAR_006190, DCAR_006197, DCAR_006205, DCAR_006207, DCAR_006216, DCAR_006234, DCAR_006252, DCAR_006283, DCAR_006315, DCAR_006334, DCAR_006336, DCAR_006344, DCAR_006381, DCAR_006382, DCAR_006385, DCAR_006407, DCAR_006417, DCAR_006423,
DCAR_006432, DCAR_006433, DCAR_006456, DCAR_006462, DCAR_006465, DCAR_006478, DCAR_006483, DCAR_006486, DCAR_006496, DCAR_006504, DCAR_006510, DCAR_006514, DCAR_006523, DCAR_006525, DCAR_006558, DCAR_006563, DCAR_006565, DCAR_006570, DCAR_006577, DCAR_006594, DCAR_006598, DCAR_006612, DCAR_006616, DCAR_006619, DCAR_006634,
DCAR_006649, DCAR_006657, DCAR_006684, DCAR_006685, DCAR_006690, DCAR_006705, DCAR_006749, DCAR_006756, DCAR_006757, DCAR_006763, DCAR_006774, DCAR_006775, DCAR_006791, DCAR_006810, DCAR_006824, DCAR_006829, DCAR_006832, DCAR_006845, DCAR_006851, DCAR_006857, DCAR_006859, DCAR_006863, DCAR_006864, DCAR_006873, DCAR_006875,
DCAR_006887, DCAR_006889, DCAR_006918, DCAR_006941, DCAR_006946, DCAR_006947, DCAR_006958, DCAR_006963, DCAR_006968, DCAR_007003, DCAR_007004, DCAR_007016, DCAR_007021, DCAR_007034, DCAR_007045, DCAR_007046, DCAR_007051, DCAR_007061, DCAR_007066, DCAR_007075, DCAR_007094, DCAR_007104, DCAR_007143, DCAR_007148, DCAR_007149,
DCAR_007159, DCAR_007168, DCAR_007200, DCAR_007224, DCAR_007257, DCAR_007267, DCAR_007286, DCAR_007294, DCAR_007303, DCAR_007304, DCAR_007314, DCAR_007315, DCAR_007376, DCAR_007389, DCAR_007400, DCAR_007433, DCAR_007442, DCAR_007458, DCAR_007492, DCAR_007493, DCAR_007496, DCAR_007501, DCAR_007517, DCAR_007518, DCAR_007521,
DCAR_007542, DCAR_007561, DCAR_007573, DCAR_007591, DCAR_007593, DCAR_007615, DCAR_007620, DCAR_007622, DCAR_007623, DCAR_007625, DCAR_007640, DCAR_007643, DCAR_007645, DCAR_007647, DCAR_007648, DCAR_007662, DCAR_007669, DCAR_007670, DCAR_007675, DCAR_007696, DCAR_007707, DCAR_007723, DCAR_007734, DCAR_007749, DCAR_007750,
DCAR_007751, DCAR_007753, DCAR_007759, DCAR_007770, DCAR_007772, DCAR_007795, DCAR_007827, DCAR_007851, DCAR_007863, DCAR_007864, DCAR_007866, DCAR_007869, DCAR_007924, DCAR_007937, DCAR_007953, DCAR_007958, DCAR_007962, DCAR_007966, DCAR_007973, DCAR_007981, DCAR_007989, DCAR_007996, DCAR_008000, DCAR_008026, DCAR_008038,
DCAR_008058, DCAR_008059, DCAR_008065, DCAR_008067, DCAR_008087, DCAR_008114, DCAR_008141, DCAR_008152, DCAR_008155, DCAR_008180, DCAR_008181, DCAR_008196, DCAR_008200, DCAR_008205, DCAR_008216, DCAR_008228, DCAR_008230, DCAR_008234, DCAR_008240, DCAR_008241, DCAR_008254, DCAR_008255, DCAR_008266, DCAR_008292, DCAR_008308,
DCAR_008318, DCAR_008322, DCAR_008330, DCAR_008338, DCAR_008361, DCAR_008362, DCAR_008371, DCAR_008372, DCAR_008402, DCAR_008404, DCAR_008407, DCAR_008425, DCAR_008428, DCAR_008433, DCAR_008454, DCAR_008455, DCAR_008465, DCAR_008493, DCAR_008500, DCAR_008503, DCAR_008506, DCAR_008507, DCAR_008512, DCAR_008517, DCAR_008519,
DCAR_008538, DCAR_008550, DCAR_008562, DCAR_008568, DCAR_008580, DCAR_008592, DCAR_008598, DCAR_008613, DCAR_008621, DCAR_008626, DCAR_008629, DCAR_008634, DCAR_008652, DCAR_008653, DCAR_008665, DCAR_008671, DCAR_008712, DCAR_008720, DCAR_008729, DCAR_008733, DCAR_008737, DCAR_008747, DCAR_008757, DCAR_008767, DCAR_008770,
DCAR_008798, DCAR_008827, DCAR_008845, DCAR_008885, DCAR_008893, DCAR_008907, DCAR_008909, DCAR_008927, DCAR_008932, DCAR_008941, DCAR_008949, DCAR_008954, DCAR_008955, DCAR_008957, DCAR_008960, DCAR_008965, DCAR_008969, DCAR_008978, DCAR_009022, DCAR_009025, DCAR_009026, DCAR_009033, DCAR_009043, DCAR_009064, DCAR_009074,
DCAR_009091, DCAR_009092, DCAR_009104, DCAR_009106, DCAR_009125, DCAR_009127, DCAR_009128, DCAR_009134, DCAR_009144, DCAR_009163, DCAR_009170, DCAR_009186, DCAR_009196, DCAR_009200, DCAR_009206, DCAR_009228, DCAR_009258, DCAR_009259, DCAR_009261, DCAR_009264, DCAR_009295, DCAR_009309, DCAR_009322, DCAR_009366, DCAR_009401,
DCAR_009402, DCAR_009406, DCAR_009407, DCAR_009412, DCAR_009425, DCAR_009428, DCAR_009439, DCAR_009440, DCAR_009449, DCAR_009453, DCAR_009455, DCAR_009468, DCAR_009472, DCAR_009490, DCAR_009498, DCAR_009519, DCAR_009529, DCAR_009538, DCAR_009550, DCAR_009560, DCAR_009563, DCAR_009574, DCAR_009578, DCAR_009581, DCAR_009585,
DCAR_009594, DCAR_009615, DCAR_009617, DCAR_009622, DCAR_009640, DCAR_009643, DCAR_009650, DCAR_009655, DCAR_009663, DCAR_009666, DCAR_009669, DCAR_009682, DCAR_009695, DCAR_009698, DCAR_009705, DCAR_009714, DCAR_009720, DCAR_009727, DCAR_009736, DCAR_009748, DCAR_009753, DCAR_009773, DCAR_009774, DCAR_009796, DCAR_009798,
DCAR_009818, DCAR_009832, DCAR_009845, DCAR_009855, DCAR_009858, DCAR_009862, DCAR_009865, DCAR_009871, DCAR_009891, DCAR_009893, DCAR_009897, DCAR_009901, DCAR_009918, DCAR_009922, DCAR_009949, DCAR_009951, DCAR_009955, DCAR_009964, DCAR_009971, DCAR_009973, DCAR_009987, DCAR_009997, DCAR_010006, DCAR_010015, DCAR_010016,
DCAR_010033, DCAR_010035, DCAR_010037, DCAR_010045, DCAR_010063, DCAR_010066, DCAR_010083, DCAR_010089, DCAR_010096, DCAR_010098, DCAR_010104, DCAR_010122, DCAR_010124, DCAR_010131, DCAR_010135, DCAR_010149, DCAR_010157, DCAR_010180, DCAR_010192, DCAR_010200, DCAR_010253, DCAR_010260, DCAR_010271, DCAR_010286, DCAR_010294,
DCAR_010302, DCAR_010304, DCAR_010306, DCAR_010307, DCAR_010308, DCAR_010334, DCAR_010357, DCAR_010372, DCAR_010376, DCAR_010393, DCAR_010401, DCAR_010413, DCAR_010420, DCAR_010430, DCAR_010452, DCAR_010456, DCAR_010466, DCAR_010475, DCAR_010478, DCAR_010497, DCAR_010512, DCAR_010556, DCAR_010558, DCAR_010589, DCAR_010599,
DCAR_010600, DCAR_010602, DCAR_010607, DCAR_010629, DCAR_010636, DCAR_010642, DCAR_010670, DCAR_010678, DCAR_010687, DCAR_010728, DCAR_010745, DCAR_010771, DCAR_010776, DCAR_010790, DCAR_010796, DCAR_010825, DCAR_010826, DCAR_010853, DCAR_010860, DCAR_010877, DCAR_010907, DCAR_010911, DCAR_010912, DCAR_010938, DCAR_010955,
DCAR_010989, DCAR_010997, DCAR_011015, DCAR_011016, DCAR_011021, DCAR_011025, DCAR_011029, DCAR_011042, DCAR_011044, DCAR_011051, DCAR_011052, DCAR_011056, DCAR_011085, DCAR_011090, DCAR_011131, DCAR_011132, DCAR_011150, DCAR_011167, DCAR_011174, DCAR_011188, DCAR_011194, DCAR_011217, DCAR_011220, DCAR_011222, DCAR_011236,
DCAR_011239, DCAR_011243, DCAR_011255, DCAR_011267, DCAR_011293, DCAR_011300, DCAR_011303, DCAR_011308, DCAR_011312, DCAR_011325, DCAR_011326, DCAR_011331, DCAR_011345, DCAR_011353, DCAR_011356, DCAR_011360, DCAR_011362, DCAR_011373, DCAR_011374, DCAR_011380, DCAR_011385, DCAR_011396, DCAR_011401, DCAR_011403, DCAR_011410,
DCAR_011411, DCAR_011414, DCAR_011469, DCAR_011493, DCAR_011507, DCAR_011508, DCAR_011521, DCAR_011528, DCAR_011538, DCAR_011561, DCAR_011570, DCAR_011580, DCAR_011592, DCAR_011593, DCAR_011595, DCAR_011596, DCAR_011610, DCAR_011612, DCAR_011657, DCAR_011664, DCAR_011665, DCAR_011666, DCAR_011668, DCAR_011683, DCAR_011692,
DCAR_011695, DCAR_011717, DCAR_011737, DCAR_011744, DCAR_011749, DCAR_011756, DCAR_011758, DCAR_011760, DCAR_011788, DCAR_011789, DCAR_011791, DCAR_011792, DCAR_011795, DCAR_011815, DCAR_011820, DCAR_011825, DCAR_011831, DCAR_011841, DCAR_011859, DCAR_011876, DCAR_011896, DCAR_011910, DCAR_011934, DCAR_011939, DCAR_011941,
DCAR_011961, DCAR_011966, DCAR_011976, DCAR_011990, DCAR_012002, DCAR_012008, DCAR_012042, DCAR_012057, DCAR_012062, DCAR_012067, DCAR_012085, DCAR_012100, DCAR_012101, DCAR_012148, DCAR_012152, DCAR_012162, DCAR_012182, DCAR_012188, DCAR_012192, DCAR_012197, DCAR_012199, DCAR_012202, DCAR_012221, DCAR_012223, DCAR_012231,
DCAR_012257, DCAR_012268, DCAR_012277, DCAR_012282, DCAR_012287, DCAR_012288, DCAR_012291, DCAR_012292, DCAR_012297, DCAR_012309, DCAR_012322, DCAR_012330, DCAR_012334, DCAR_012337, DCAR_012344, DCAR_012352, DCAR_012360, DCAR_012363, DCAR_012376, DCAR_012393, DCAR_012427, DCAR_012438, DCAR_012444, DCAR_012450, DCAR_012455,
DCAR_012477, DCAR_012483, DCAR_012487, DCAR_012501, DCAR_012521, DCAR_012542, DCAR_012556, DCAR_012588, DCAR_012608, DCAR_012610, DCAR_012613, DCAR_012620, DCAR_012636, DCAR_012653, DCAR_012656, DCAR_012660, DCAR_012666, DCAR_012669, DCAR_012670, DCAR_012701, DCAR_012703, DCAR_012708, DCAR_012721, DCAR_012731, DCAR_012733,
DCAR_012740, DCAR_012749, DCAR_012751, DCAR_012752, DCAR_012767, DCAR_012774, DCAR_012780, DCAR_012787, DCAR_012788, DCAR_012790, DCAR_012801, DCAR_012804, DCAR_012814, DCAR_012825, DCAR_012830, DCAR_012832, DCAR_012850, DCAR_012851, DCAR_012858, DCAR_012886, DCAR_012890, DCAR_012892, DCAR_012893, DCAR_012899, DCAR_012906,
DCAR_012916, DCAR_012944, DCAR_012948, DCAR_012958, DCAR_012966, DCAR_012984, DCAR_012989, DCAR_012991, DCAR_012995, DCAR_012996, DCAR_013005, DCAR_013012, DCAR_013019, DCAR_013024, DCAR_013026, DCAR_013036, DCAR_013050, DCAR_013052, DCAR_013057, DCAR_013072, DCAR_013074, DCAR_013075, DCAR_013121, DCAR_013136, DCAR_013143,
DCAR_013155, DCAR_013165, DCAR_013172, DCAR_013187, DCAR_013188, DCAR_013200, DCAR_013202, DCAR_013245, DCAR_013261, DCAR_013308, DCAR_013319, DCAR_013322, DCAR_013337, DCAR_013343, DCAR_013354, DCAR_013363, DCAR_013367, DCAR_013368, DCAR_013384, DCAR_013430, DCAR_013434, DCAR_013436, DCAR_013439, DCAR_013444, DCAR_013445,
DCAR_013453, DCAR_013454, DCAR_013455, DCAR_013467, DCAR_013472, DCAR_013496, DCAR_013515, DCAR_013518, DCAR_013522, DCAR_013537, DCAR_013571, DCAR_013573, DCAR_013586, DCAR_013593, DCAR_013594, DCAR_013611, DCAR_013621, DCAR_013639, DCAR_013644, DCAR_013646, DCAR_013647, DCAR_013655, DCAR_013667, DCAR_013672, DCAR_013675,
DCAR_013678, DCAR_013687, DCAR_013702, DCAR_013710, DCAR_013737, DCAR_013743, DCAR_013755, DCAR_013758, DCAR_013777, DCAR_013782, DCAR_013800, DCAR_013848, DCAR_013853, DCAR_013857, DCAR_013861, DCAR_013878, DCAR_013880, DCAR_013894, DCAR_013900, DCAR_013905, DCAR_013909, DCAR_013912, DCAR_013914, DCAR_013916, DCAR_013917,
DCAR_013919, DCAR_013933, DCAR_013935, DCAR_013957, DCAR_013964, DCAR_013965, DCAR_013976, DCAR_013983, DCAR_013984, DCAR_013988, DCAR_013999, DCAR_014006, DCAR_014009, DCAR_014012, DCAR_014043, DCAR_014045, DCAR_014046, DCAR_014051, DCAR_014054, DCAR_014055, DCAR_014056, DCAR_014057, DCAR_014067, DCAR_014080, DCAR_014084,
DCAR_014104, DCAR_014114, DCAR_014124, DCAR_014129, DCAR_014144, DCAR_014149, DCAR_014150, DCAR_014165, DCAR_014170, DCAR_014187, DCAR_014192, DCAR_014200, DCAR_014214, DCAR_014224, DCAR_014231, DCAR_014246, DCAR_014253, DCAR_014273, DCAR_014302, DCAR_014311, DCAR_014312, DCAR_014313, DCAR_014315, DCAR_014330, DCAR_014336,
DCAR_014345, DCAR_014351, DCAR_014365, DCAR_014367, DCAR_014369, DCAR_014371, DCAR_014375, DCAR_014378, DCAR_014382, DCAR_014385, DCAR_014393, DCAR_014394, DCAR_014395, DCAR_014396, DCAR_014407, DCAR_014433, DCAR_014434, DCAR_014435, DCAR_014436, DCAR_014447, DCAR_014460, DCAR_014488, DCAR_014493, DCAR_014494, DCAR_014495,
DCAR_014503, DCAR_014516, DCAR_014528, DCAR_014543, DCAR_014544, DCAR_014561, DCAR_014563, DCAR_014570, DCAR_014581, DCAR_014583, DCAR_014586, DCAR_014590, DCAR_014606, DCAR_014607, DCAR_014610, DCAR_014617, DCAR_014621, DCAR_014628, DCAR_014635, DCAR_014669, DCAR_014681, DCAR_014682, DCAR_014689, DCAR_014691, DCAR_014714,
DCAR_014719, DCAR_014726, DCAR_014742, DCAR_014747, DCAR_014754, DCAR_014778, DCAR_014780, DCAR_014781, DCAR_014785, DCAR_014794, DCAR_014798, DCAR_014804, DCAR_014805, DCAR_014809, DCAR_014826, DCAR_014828, DCAR_014833, DCAR_014843, DCAR_014856, DCAR_014870, DCAR_014884, DCAR_014892, DCAR_014893, DCAR_014900, DCAR_014901,
DCAR_014903, DCAR_014908, DCAR_014918, DCAR_014920, DCAR_014923, DCAR_014924, DCAR_014926, DCAR_014927, DCAR_014928, DCAR_014933, DCAR_014944, DCAR_014946, DCAR_014947, DCAR_014949, DCAR_014950, DCAR_014962, DCAR_014972, DCAR_014980, DCAR_014985, DCAR_014992, DCAR_015020, DCAR_015026, DCAR_015030, DCAR_015041, DCAR_015049,
DCAR_015078, DCAR_015080, DCAR_015081, DCAR_015101, DCAR_015111, DCAR_015114, DCAR_015115, DCAR_015117, DCAR_015119, DCAR_015122, DCAR_015129, DCAR_015155, DCAR_015162, DCAR_015166, DCAR_015168, DCAR_015174, DCAR_015177, DCAR_015187, DCAR_015189, DCAR_015200, DCAR_015211, DCAR_015218, DCAR_015224, DCAR_015226, DCAR_015250,
DCAR_015257, DCAR_015272, DCAR_015296, DCAR_015322, DCAR_015334, DCAR_015354, DCAR_015364, DCAR_015369, DCAR_015399, DCAR_015407, DCAR_015433, DCAR_015461, DCAR_015466, DCAR_015468, DCAR_015469, DCAR_015492, DCAR_015494, DCAR_015495, DCAR_015507, DCAR_015514, DCAR_015537, DCAR_015543, DCAR_015556, DCAR_015570, DCAR_015582,
DCAR_015602, DCAR_015609, DCAR_015634, DCAR_015666, DCAR_015667, DCAR_015686, DCAR_015689, DCAR_015703, DCAR_015706, DCAR_015710, DCAR_015719, DCAR_015748, DCAR_015749, DCAR_015753, DCAR_015756, DCAR_015757, DCAR_015760, DCAR_015775, DCAR_015786, DCAR_015793, DCAR_015806, DCAR_015815, DCAR_015816, DCAR_015865, DCAR_015875,
DCAR_015883, DCAR_015886, DCAR_015887, DCAR_015904, DCAR_015909, DCAR_015917, DCAR_015918, DCAR_015920, DCAR_015921, DCAR_015922, DCAR_015926, DCAR_015928, DCAR_015932, DCAR_015954, DCAR_015961, DCAR_015962, DCAR_015982, DCAR_016002, DCAR_016007, DCAR_016008, DCAR_016012, DCAR_016014, DCAR_016015, DCAR_016031, DCAR_016040,
DCAR_016047, DCAR_016076, DCAR_016079, DCAR_016080, DCAR_016083, DCAR_016088, DCAR_016100, DCAR_016103, DCAR_016109, DCAR_016114, DCAR_016116, DCAR_016120, DCAR_016131, DCAR_016142, DCAR_016148, DCAR_016153, DCAR_016154, DCAR_016159, DCAR_016173, DCAR_016177, DCAR_016191, DCAR_016203, DCAR_016218, DCAR_016223, DCAR_016232,
DCAR_016245, DCAR_016247, DCAR_016263, DCAR_016268, DCAR_016272, DCAR_016279, DCAR_016280, DCAR_016285, DCAR_016288, DCAR_016300, DCAR_016302, DCAR_016303, DCAR_016305, DCAR_016319, DCAR_016325, DCAR_016327, DCAR_016331, DCAR_016340, DCAR_016343, DCAR_016344, DCAR_016353, DCAR_016359, DCAR_016367, DCAR_016369, DCAR_016372
